Pentose and glucuronate interconversion in Nibricoccus aquaticus

Class: Carbohydrate metabolism. Proteins placed by automatic annotation (unreviewed entries).

Member: mannonate dehydratase (EC 4.2.1.8). Genes: CMV30_07570 (A0A290Q555)
  D-mannonate = 2-dehydro-3-deoxy-D-gluconate + H2O [RHEA:20097]
